Peptidoglycan recycling in Methyloprofundus sedimenti

Class: Cell wall biogenesis. Proteins placed by automatic annotation (unreviewed entries).

Member: anhydro-N-acetylmuramic acid kinase (EC 2.7.1.170). Genes: anmK (AU255_00020, A0A1V8M454)
  1,6-anhydro-N-acetyl-beta-muramate + ATP + H2O = N-acetyl-D-muramate 6-phosphate + ADP + H(+) [RHEA:24952]
Member: UDP-N-acetylmuramate L-alanyl-gamma-D-glutamyl-meso-2,6-diaminoheptanedioate ligase (EC 6.3.2.45). Genes: mpl (AU255_02735, A0A1V8M5Q5)
  UDP-N-acetyl-alpha-D-muramate + L-alanyl-gamma-D-glutamyl-meso-2,6-diaminopimelate + ATP = UDP-N-acetyl-alpha-D-muramoyl-L-alanyl-gamma-D-glutamyl-meso-2,6-diaminopimelate + ADP + phosphate + H(+) [RHEA:29563]
Other members. Genes: nagZ (AU255_02255, A0A1V8M5B4)
